# Redox homeostasis > controlled reactive oxygen generation

Organism: Solanum lycopersicum
Source: MapMan bin assignment (MapMan store resource 539)

Redox homeostasis > controlled reactive oxygen generation > NADPH-oxidase (Rboh) (8):
Solyc05g025680 LOC101253296 RBOH1 LOC101246440 Solyc07g042460 LOC101251928 Wfi1 Solyc11g072800

Redox homeostasis > controlled reactive oxygen generation > xanthine dehydrogenase (2):
- LOC101252457 (xanthine dehydrogenase 1-like)
- LOC101252744 (xanthine dehydrogenase 1-like)

Identifier: 10.1
Parent bin: Redox homeostasis
Child terms with annotated genes: Redox homeostasis > controlled reactive oxygen generation > NADPH-oxidase (Rboh) (8); Redox homeostasis > controlled reactive oxygen generation > xanthine dehydrogenase (2)
